MapMan bin: RNA biosynthesis > RNA polymerase II-dependent transcription > MEDIATOR transcription co-activator complex > tail module > MED5/MED24/MED33 component
Species: Arabidopsis thaliana
Database: MapMan bin assignment (Mercator4 X4, Ensembl Plants 39)
Identifier: 15.3.6.3.3
Parent bin: RNA biosynthesis > RNA polymerase II-dependent transcription > MEDIATOR transcription co-activator complex > tail module

Genes assigned to this bin (2):
- RFR1 (REF4-related 1)
- REF4 (reduced epidermal fluorescence 4)
